L-tryptophan biosynthesis in Gossypium australe

Class: Amino-acid biosynthesis. Proteins placed by automatic annotation (unreviewed entries).

Sub-pathway: L-tryptophan from chorismate
Step 4 of 5: indole-3-glycerol-phosphate synthase (EC 4.1.1.48). Genes: trpC (EPI10_013549, A0A5B6UQE7), trpC (EPI10_025022, A0A5B6VZ71)
  1-(2-carboxyphenylamino)-1-deoxy-D-ribulose 5-phosphate + H(+) = (1S,2R)-1-C-(indol-3-yl)glycerol 3-phosphate + CO2 + H2O [RHEA:23476]
Step 5 of 5: tryptophan synthase (EC 4.2.1.20). Genes: trpA (EPI10_014749, A0A5B6VI04), trpB (EPI10_011969, A0A5B6WBB3), trpB (EPI10_030700, A0A5B6X1R0)
  (1S,2R)-1-C-(indol-3-yl)glycerol 3-phosphate + L-serine = D-glyceraldehyde 3-phosphate + L-tryptophan + H2O [RHEA:10532]

Not placed at a step:
Other members. Genes: EPI10_009387 (A0A5B6U5F0), EPI10_013177 (A0A5B6UMJ9), EPI10_022323 (A0A5B6WJL5)
